A KEGG organism pathway
Organism: Pseudoalteromonas piratica (Prokaryotes > Bacteria > other Gammaproteobacteria > Pseudoalteromonas)
The steps and any description are KEGG's general ones. This genome's genes are matched to them by orthology.

Reaction sequence 1
Step 1: UMP <=> UDP. ATP + UMP <=> ADP + UDP (R00158, EC 2.7.4.22). Catalysed by uridylate kinase: OM33_12815.
Step 2: UDP <=> UTP. ATP + UDP <=> ADP + UTP (R00156, EC 2.7.4.6). Catalysed by nucleoside-diphosphate kinase: OM33_06400.
Step 3: UTP => CTP. ATP + UTP + Ammonia <=> ADP + Orthophosphate + CTP (R00571, EC 6.3.4.2). Catalysed by CTP synthase: pyrG (OM33_06940). Alternatively: ATP + UTP + L-Glutamine + H2O <=> ADP + Orthophosphate + CTP + L-Glutamate (R00573, EC 6.3.4.2). Catalysed by CTP synthase: pyrG.
Step 4: CTP <=> CDP. ATP + CDP <=> ADP + CTP (R00570, EC 2.7.4.6). Catalysed by nucleoside-diphosphate kinase: OM33_06400.

Reaction sequence 2
Step 1: ADP => dADP. dADP + Thioredoxin disulfide + H2O <=> Thioredoxin + ADP (R02017, EC 1.17.4.1). Catalysed by ribonucleoside-diphosphate reductase alpha chain: OM33_10600; ribonucleoside-diphosphate reductase beta chain: OM33_10595.
Step 2: dADP => dATP. ATP + dADP <=> ADP + dATP (R01137, EC 2.7.4.6). Catalysed by nucleoside-diphosphate kinase: OM33_06400.
Step 3: New starting compound: GDP => dGDP. dGDP + Thioredoxin disulfide + H2O <=> GDP + Thioredoxin (R02019, EC 1.17.4.1). Catalysed by ribonucleoside-diphosphate reductase alpha chain: OM33_10600; ribonucleoside-diphosphate reductase beta chain: OM33_10595.
Step 4: dGDP => dGTP. ATP + dGDP <=> ADP + dGTP (R01857, EC 2.7.4.6). Catalysed by nucleoside-diphosphate kinase: OM33_06400.
Step 5: New starting compound: CDP => dCDP. dCDP + Thioredoxin disulfide + H2O <=> Thioredoxin + CDP (R02024, EC 1.17.4.1). Catalysed by ribonucleoside-diphosphate reductase alpha chain: OM33_10600; ribonucleoside-diphosphate reductase beta chain: OM33_10595.
Step 6: dCDP <=> dCTP. ATP + dCDP <=> ADP + dCTP (R02326, EC 2.7.4.6). Catalysed by nucleoside-diphosphate kinase: OM33_06400.
Step 7: New starting compound: UDP => dUDP. dUDP + Thioredoxin disulfide + H2O <=> Thioredoxin + UDP (R02018, EC 1.17.4.1). Catalysed by ribonucleoside-diphosphate reductase alpha chain: OM33_10600; ribonucleoside-diphosphate reductase beta chain: OM33_10595.
Step 8: dUDP <=> dUTP. ATP + dUDP <=> ADP + dUTP (R02331, EC 2.7.4.6). Catalysed by nucleoside-diphosphate kinase: OM33_06400.

Reaction sequence 3
Step 1: L-Glutamine => Carbamoyl phosphate. 2 ATP + L-Glutamine + HCO3- + H2O <=> 2 ADP + Orthophosphate + L-Glutamate + Carbamoyl phosphate (R00575, EC 6.3.5.5). Catalysed by carbamoyl-phosphate synthase large subunit: OM33_05060, carB (OM33_20585); carbamoyl-phosphate synthase small subunit: OM33_20590.
Step 2: Carbamoyl phosphate => N-Carbamoyl-L-aspartate. Carbamoyl phosphate + L-Aspartate <=> Orthophosphate + N-Carbamoyl-L-aspartate (R01397, EC 2.1.3.2). Catalysed by aspartate carbamoyltransferase catalytic subunit: OM33_14480.
Step 3: N-Carbamoyl-L-aspartate <=> (S)-Dihydroorotate. (S)-Dihydroorotate + H2O <=> N-Carbamoyl-L-aspartate (R01993, EC 3.5.2.3). Catalysed by dihydroorotase: OM33_11860, OM33_15635.
Step 4: (S)-Dihydroorotate <=> Orotate. (S)-Dihydroorotate + Quinone <=> Orotate + Hydroquinone (R01868, EC 1.3.5.2). Catalysed by dihydroorotate dehydrogenase: OM33_11050.
Step 5: Orotate + 5-Phospho-alpha-D-ribose 1-diphosphate <=> Orotidine 5'-phosphate. Orotidine 5'-phosphate + Diphosphate <=> Orotate + 5-Phospho-alpha-D-ribose 1-diphosphate (R01870, EC 2.4.2.10). Catalysed by orotate phosphoribosyltransferase: pyrE (OM33_00690).
Step 6: Orotidine 5'-phosphate => UMP. Orotidine 5'-phosphate <=> UMP + CO2 (R00965, EC 4.1.1.23). Catalysed by orotidine-5'-phosphate decarboxylase: OM33_10650.

Reaction sequence 4 (genes listed for only part of it)
Step 1: UDP => dUDP. Reaction R02018 (OM33_10600, OM33_10595), as in step 7 of reaction sequence 2.
Step 2: dUDP <=> dUTP. Reaction R02331 (OM33_06400), as in step 8 of reaction sequence 2.
Step 3: dUTP => dUMP. Reaction R02100. No gene is listed for this step.
Step 4: dUMP => dTMP. dUMP + 5,10-Methylenetetrahydrofolate <=> Dihydrofolate + dTMP (R02101, EC 2.1.1.45). Catalysed by thymidylate synthase: OM33_06980.
Step 5: dTMP => dTDP. ATP + dTMP <=> ADP + dTDP (R02094, EC 2.7.4.9). Catalysed by dTMP kinase: OM33_11365.
Step 6: dTDP <=> dTTP. ATP + dTDP <=> ADP + dTTP (R02093, EC 2.7.4.6). Catalysed by nucleoside-diphosphate kinase: OM33_06400.

Further reactions
* Uracil => UMP. UMP + Diphosphate <=> Uracil + 5-Phospho-alpha-D-ribose 1-diphosphate (R00966, EC 2.4.2.9). Catalysed by uracil phosphoribosyltransferase: upp (OM33_20015).
* UMP => Uridine. UMP + H2O <=> Uridine + Orthophosphate (R00963, EC 3.1.3.5, 3.1.3.-). Catalysed by 5'/3'-nucleotidase: OM33_06130; pyrimidine 5'-nucleotidase: OM33_05545; 5'-nucleotidase / UDP-sugar diphosphatase: OM33_02105, ushA (OM33_19275).
* Uridine => UMP. ATP + Uridine <=> ADP + UMP (R00964, EC 2.7.1.48). Catalysed by uridine kinase: OM33_15305.
* UMP => Uracil. UMP + H2O <=> Uracil + D-Ribose 5-phosphate (R12955, EC 3.2.2.10). Catalysed by pyrimidine/purine-5'-nucleotide nucleosidase: OM33_18490.
* Uridine => UMP. UTP + Uridine <=> UDP + UMP (R00967). Catalysed by uridine kinase: OM33_15305.
* Uridine => UMP. GTP + Uridine <=> GDP + UMP (R00968, EC 2.7.1.48). Catalysed by uridine kinase: OM33_15305.
* Uridine => UMP. ITP + Uridine <=> IDP + UMP (R00970). Catalysed by uridine kinase: OM33_15305.
* Uridine <=> Uracil. Uridine + Orthophosphate <=> Uracil + alpha-D-Ribose 1-phosphate (R01876, EC 2.4.2.3). Catalysed by uridine phosphorylase: OM33_18325.
* Uridine => UMP. dGTP + Uridine <=> dGDP + UMP (R01880). Catalysed by uridine kinase: OM33_15305.
* Uridine => UMP. dTTP + Uridine <=> dTDP + UMP (R02097). Catalysed by uridine kinase: OM33_15305.
* Uridine => UMP. dCTP + Uridine <=> dCDP + UMP (R02327). Catalysed by uridine kinase: OM33_15305.
* Uridine => UMP. dUTP + Uridine <=> dUDP + UMP (R02332). Catalysed by uridine kinase: OM33_15305.
* dUMP => dUDP. ATP + dUMP <=> ADP + dUDP (R02098, EC 2.7.4.9). Catalysed by dTMP kinase: OM33_11365.
* dUMP => Deoxyuridine. dUMP + H2O <=> Deoxyuridine + Orthophosphate (R02102, EC 3.1.3.5, 3.1.3.-). Catalysed by 5'/3'-nucleotidase: OM33_06130; pyrimidine 5'-nucleotidase: OM33_05545; 5'-nucleotidase / UDP-sugar diphosphatase: OM33_02105, ushA.
* Deoxyuridine => dUMP. ATP + Deoxyuridine <=> ADP + dUMP (R02099, EC 2.7.1.21). Catalysed by thymidine kinase: OM33_18230.
* Deoxyuridine <=> Uracil. Deoxyuridine + Orthophosphate <=> Uracil + 2-Deoxy-D-ribose 1-phosphate (R02484, EC 2.4.2.3, 2.4.2.4). Catalysed by uridine phosphorylase: OM33_18325; thymidine phosphorylase: OM33_14180.
* dTMP => Thymidine. dTMP + H2O <=> Thymidine + Orthophosphate (R01569, EC 3.1.3.5, 3.1.3.-). Catalysed by 5'/3'-nucleotidase: OM33_06130; pyrimidine 5'-nucleotidase: OM33_05545; 5'-nucleotidase / UDP-sugar diphosphatase: OM33_02105, ushA.
* Thymidine => dTMP. ATP + Thymidine <=> ADP + dTMP (R01567, EC 2.7.1.21). Catalysed by thymidine kinase: OM33_18230.
* dTMP => Thymine. dTMP + H2O <=> Thymine + 2-Deoxy-D-ribose 1-phosphate (R12956, EC 3.2.2.10). Catalysed by pyrimidine/purine-5'-nucleotide nucleosidase: OM33_18490.
* Thymidine <=> Thymine + 2-Deoxy-D-ribose 1-phosphate. Thymidine + Orthophosphate <=> Thymine + 2-Deoxy-D-ribose 1-phosphate (R01570, EC 2.4.2.4). Catalysed by thymidine phosphorylase: OM33_14180.
* dTTP => dTMP. dTTP + H2O <=> dTMP + Diphosphate (R11323, EC 3.6.1.9, 3.6.1.-). Catalysed by nucleoside triphosphate diphosphatase: mazG (OM33_06935); nucleoside triphosphate pyrophosphatase: OM33_04785.
* UTP => UMP. UTP + H2O <=> UMP + Diphosphate (R00662, EC 3.6.1.9, 3.6.1.-). Catalysed by nucleoside triphosphate diphosphatase: mazG; nucleoside triphosphate pyrophosphatase: OM33_04785; UTP pyrophosphatase: OM33_08850.
* CTP => CMP. CTP + H2O <=> CMP + Diphosphate (R00515, EC 3.6.1.9, 3.6.1.-). Catalysed by nucleoside triphosphate diphosphatase: mazG; nucleoside triphosphate pyrophosphatase: OM33_04785.
* CMP => Cytosine. CMP + H2O <=> Cytosine + D-Ribose 5-phosphate (R00510, EC 3.2.2.10). Catalysed by pyrimidine/purine-5'-nucleotide nucleosidase: OM33_18490.
* Cytidine => CMP. ATP + Cytidine <=> ADP + CMP (R00513, EC 2.7.1.48). Catalysed by uridine kinase: OM33_15305.
* CMP => Cytidine. CMP + H2O <=> Cytidine + Orthophosphate (R00511, EC 3.1.3.5, 3.1.3.-). Catalysed by 5'/3'-nucleotidase: OM33_06130; pyrimidine 5'-nucleotidase: OM33_05545; 5'-nucleotidase / UDP-sugar diphosphatase: OM33_02105, ushA.
* Cytidine => CMP. UTP + Cytidine <=> UDP + CMP (R00516). Catalysed by uridine kinase: OM33_15305.
* CMP <=> CDP. ATP + CMP <=> ADP + CDP (R00512, EC 2.7.4.25). Catalysed by CMP/dCMP kinase: OM33_10630.
* dCMP => Deoxycytidine. dCMP + H2O <=> Deoxycytidine + Orthophosphate (R01664, EC 3.1.3.5, 3.1.3.-). Catalysed by 5'/3'-nucleotidase: OM33_06130; pyrimidine 5'-nucleotidase: OM33_05545; 5'-nucleotidase / UDP-sugar diphosphatase: OM33_02105, ushA.
* dCMP <=> dCDP. ATP + dCMP <=> ADP + dCDP (R01665, EC 2.7.4.25). Catalysed by CMP/dCMP kinase: OM33_10630.
* 2'-Deoxy-5-hydroxymethylcytidine-5'-diphosphate => 2'-Deoxy-5-hydroxymethylcytidine-5'-triphosphate. 2'-Deoxy-5-hydroxymethylcytidine-5'-diphosphate + ATP <=> 2'-Deoxy-5-hydroxymethylcytidine-5'-triphosphate + ADP (R00139, EC 2.7.4.6). Catalysed by nucleoside-diphosphate kinase: OM33_06400.
* dCTP => dUTP. dCTP + H2O <=> dUTP + Ammonia (R02325, EC 3.5.4.13). Catalysed by dCTP deaminase: OM33_09635.
* Cytidine => CMP. GTP + Cytidine <=> GDP + CMP (R00517, EC 2.7.1.48). Catalysed by uridine kinase: OM33_15305.
* Cytidine => CMP. dATP + Cytidine <=> dADP + CMP (R01548). Catalysed by uridine kinase: OM33_15305.
* Cytidine => CMP. dGTP + Cytidine <=> dGDP + CMP (R02091). Catalysed by uridine kinase: OM33_15305.
* Cytidine => CMP. dCTP + Cytidine <=> dCDP + CMP (R02371). Catalysed by uridine kinase: OM33_15305.
* Cytidine => CMP. dUTP + Cytidine <=> dUDP + CMP (R02372). Catalysed by uridine kinase: OM33_15305.
* 3'-UMP => Uridine. 3'-UMP + H2O <=> Uridine + Orthophosphate (R01877, EC 3.1.3.6). Catalysed by 5'/3'-nucleotidase: OM33_06130.
* 3'-CMP => Cytidine. 3'-CMP + H2O <=> Cytidine + Orthophosphate (R02370, EC 3.1.3.6). Catalysed by 5'/3'-nucleotidase: OM33_06130.

Compounds on the reference map, across all species
UDP; DNA; RNA; CMP; CTP; L-Glutamine; UTP; Urea; beta-Alanine; UMP; Uracil; CDP; 5-Phospho-alpha-D-ribose 1-diphosphate; Carbamoyl phosphate; Thymine; Thymidine; 3-Oxopropanoate; dCMP; Orotate; Uridine; (S)-Dihydroorotate; dTDP; dTMP; dUMP; Cytosine; Malonate; 5,6-Dihydrouracil; N-Carbamoyl-L-aspartate; dCTP; dTTP; dUTP; Cytidine; Deoxyuridine; 2-Deoxy-D-ribose 1-phosphate; dCDP; Barbiturate; Deoxycytidine; 3-Hydroxypropanoate; Orotidine 5'-phosphate; Pseudouridine 5'-phosphate; (R)-3-Amino-2-methylpropanoate; dUDP; 3'-UMP; Carbamate; Pseudouridine; Methylmalonate; 2',3'-Cyclic CMP; 2',3'-Cyclic UMP; 5-Methylcytosine; 3-Ureidopropionate; 5-Hydroxymethyldeoxycytidylate; 5-Methylbarbiturate; 3'-CMP; P1,P4-Bis(5'-uridyl) tetraphosphate; 2'-Deoxy-5-hydroxymethylcytidine-5'-diphosphate; 2'-Deoxy-5-hydroxymethylcytidine-5'-triphosphate; 3-Oxo-3-ureidopropanoate; (Z)-3-Ureidoacrylate peracid; (Z)-3-Peroxyaminoacrylate; Aminoacrylate; Ureidoacrylate; 3-Oxo-3-ureidoisobutyrate; (R)-5,6-Dihydrothymine; (R)-3-Ureidoisobutyrate

Name of this pathway: Pyrimidine metabolism - Pseudoalteromonas piratica
KEGG pathway pseo00240
Class: Metabolism > Nucleotide metabolism

Modules complete in this genome
* Pyrimidine ribonucleotide biosynthesis, UMP => UDP/UTP,CDP/CTP (M00052)
* Deoxyribonucleotide biosynthesis, ADP/GDP/CDP/UDP => dATP/dGTP/dCTP/dUTP (M00053)

Related pathways
* Pentose phosphate pathway; Arginine biosynthesis; Alanine, aspartate and glutamate metabolism; Valine, leucine and isoleucine degradation; beta-Alanine metabolism
